Pathway: Ascorbate and aldarate metabolism - Halocella sp. SP3-1
KEGG pathway hals00053
Organism: Halocella sp. SP3-1 (Prokaryotes > Bacteria > Clostridia > Halocella)
Derived from the reference map by orthology, which does not show that the pathway is active here.
Class: Metabolism > Carbohydrate metabolism

## Reactions
* UDP-glucose => UDP-glucuronate. UDP-glucose + H2O + 2 NAD+ <=> UDP-glucuronate + 2 NADH + 2 H+ (R00286, EC 1.1.1.22). Catalysed by UDPglucose 6-dehydrogenase: D7D81_01680.
* D-Glucuronate <=> L-Gulonate. L-Gulonate + NADP+ <=> D-Glucuronate + NADPH + H+ (R01481, EC 1.1.1.2). Catalysed by alcohol dehydrogenase (NADP+): D7D81_01485.
* Ascorbate => L-Ascorbate 6-phosphate. Protein N(pi)-phospho-L-histidine + Ascorbate <=> Protein histidine + L-Ascorbate 6-phosphate (R07671, EC 2.7.1.194). Catalysed by ascorbate PTS system EIIB component: D7D81_09270; ascorbate PTS system EIIC component: D7D81_09275.
* L-Ribulose 5-phosphate <=> D-Xylulose 5-phosphate (R05850, EC 5.1.3.4). Catalysed by L-ribulose-5-phosphate 4-epimerase: D7D81_08790, D7D81_09240.
* D-Glucarate <=> 5-Dehydro-4-deoxy-D-glucarate. D-Glucarate <=> 5-Dehydro-4-deoxy-D-glucarate + H2O (R02752, EC 4.2.1.40). Catalysed by glucarate dehydratase: gudD (D7D81_04575), D7D81_04590.
* D-Glucarate <=> 2-Dehydro-3-deoxy-D-glucarate. D-Glucarate <=> 2-Dehydro-3-deoxy-D-glucarate + H2O (R08056, EC 4.2.1.40). Catalysed by glucarate dehydratase: gudD, D7D81_04590.
* 3-Dehydro-L-gulonate <=> (4R,5S)-4,5,6-Trihydroxy-2,3-dioxohexanoate. 3-Dehydro-L-gulonate + NAD+ <=> (4R,5S)-4,5,6-Trihydroxy-2,3-dioxohexanoate + NADH + H+ (R02637, EC 1.1.1.130). Catalysed by 3-dehydro-L-gulonate 2-dehydrogenase: D7D81_01315.
* 3-Dehydro-L-gulonate <=> (4R,5S)-4,5,6-Trihydroxy-2,3-dioxohexanoate. 3-Dehydro-L-gulonate + NADP+ <=> (4R,5S)-4,5,6-Trihydroxy-2,3-dioxohexanoate + NADPH + H+ (R02639, EC 1.1.1.130). Catalysed by 3-dehydro-L-gulonate 2-dehydrogenase: D7D81_01315.
